Tyrosine, Tryptophan, and Phenylalanine Metabolism in Thiocystis violascens DSM 198
Subsystem of EMBL GEMs Thiocystis violascens DSM 198, a genome-scale metabolic model of Thiocystis violascens DSM 198. It holds 23 reactions and 23 genes.
The model file names no subsystems; reactions are grouped by the subsystem or pathway that their identifiers have in BiGG, VMH, KEGG or MetaCyc, so a group may be only a fragment of its pathway.

1. 3-deoxy-D-arabino-heptulosonate 7-phosphate synthetase (DDPA), EC 2.5.1.54
   D-Erythrose 4-phosphate + H2O + Phosphoenolpyruvate -> 2-Dehydro-3-deoxy-D-arabino-heptonate 7-phosphate + Phosphate  (cytosol)
   Genes: WP_014779124.1

2. 3-dehydroquinate synthase (DHQS), EC 4.2.3.4
   2-Dehydro-3-deoxy-D-arabino-heptonate 7-phosphate -> 3-Dehydroquinate + Phosphate  (cytosol)
   Genes: WP_014779202.1

3. 3-dehydroquinate dehydratase, irreversible (DHQTi), EC 4.2.1.10
   3-Dehydroquinate -> 3-Dehydroshikimate + H2O  (cytosol)
   Genes: WP_014777615.1

4. Shikimate dehydrogenase (SHK3Dr), EC 1.1.1.282
   3-Dehydroshikimate + H+ + NADPH <-> NADP+ + Shikimate  (cytosol)
   Genes: WP_014779382.1

5. Shikimate kinase (SHKK), EC 2.7.1.71
   ATP + Shikimate -> ADP + H+ + Shikimate 5-phosphate  (cytosol)
   Genes: WP_014779201.1

6. 3-phosphoshikimate 1-carboxyvinyltransferase (PSCVT), EC 2.5.1.19
   Phosphoenolpyruvate + Shikimate 5-phosphate <-> 5-O-(1-Carboxyvinyl)-3-phosphoshikimate + Phosphate  (cytosol)
   Genes: WP_014776876.1

7. Chorismate synthase (CHORS), EC 4.2.3.5
   5-O-(1-Carboxyvinyl)-3-phosphoshikimate -> Chorismate + Phosphate  (cytosol)
   Genes: WP_014778186.1

8. Anthranilate synthase (ANS), EC 4.1.3.27
   Chorismate + L-Glutamine -> Anthranilate + L-Glutamate + H+ + Pyruvate  (cytosol)
   Genes: WP_014779750.1 and WP_014779846.1

9. Anthranilate phosphoribosyltransferase (ANPRT), EC 2.4.2.18
   Anthranilate + 5-Phospho-alpha-D-ribose 1-diphosphate -> Diphosphate + N-(5-Phospho-D-ribosyl)anthranilate  (cytosol)
   Genes: WP_014779847.1

10. Phosphoribosylanthranilate isomerase (irreversible) (PRAIi), EC 5.3.1.24
   N-(5-Phospho-D-ribosyl)anthranilate -> 1-(2-Carboxyphenylamino)-1-deoxy-D-ribulose 5-phosphate  (cytosol)
   Genes: WP_041447293.1

11. Indole-3-glycerol-phosphate synthase (IGPS), EC 4.1.1.48
   1-(2-Carboxyphenylamino)-1-deoxy-D-ribulose 5-phosphate + H+ -> C'-(3-Indolyl)-glycerol 3-phosphate + CO2 + H2O  (cytosol)
   Genes: WP_014779848.1

12. Tryptophan synthase (indoleglycerol phosphate) (TRPS1), EC 4.2.1.20
   C'-(3-Indolyl)-glycerol 3-phosphate + L-Serine -> Glyceraldehyde 3-phosphate + H2O + L-Tryptophan  (cytosol)
   Genes: (WP_014777115.1 and WP_014777439.1) or (WP_014777439.1 and WP_014777440.1)

13. Tryptophan synthase (indoleglycerol phosphate) (TRPS3), EC 4.2.1.20
   C'-(3-Indolyl)-glycerol 3-phosphate -> Glyceraldehyde 3-phosphate + Indole  (cytosol)
   Genes: WP_014777439.1

14. Tryptophan synthase (indole) (TRPS2), EC 4.2.1.20
   Indole + L-Serine -> H2O + L-Tryptophan  (cytosol)
   Genes: WP_014777115.1 or WP_014777440.1

15. Phenylalanine transaminase (PHETA1), EC 2.6.1.9
   2-Oxoglutarate + L-Phenylalanine <-> L-Glutamate + Phenylpyruvate  (cytosol)
   Genes: WP_014777282.1 or WP_014778526.1 or WP_014778995.1 or WP_014779515.1

16. Tyrosine transaminase (TYRTA), EC 2.6.1.1, 2.6.1.5, 2.6.1.57
   2-Oxoglutarate + L-Tyrosine <-> 3-(4-Hydroxyphenyl)pyruvate + L-Glutamate  (cytosol)
   Genes: WP_014778526.1 or WP_014778995.1 or WP_014779515.1

17. Indolepyruvate ferredoxin oxidoreductase (hydroxyphenylpyvurate) (IOR3b)
   3-(4-Hydroxyphenyl)pyruvate + CoA + Ferredoxin (oxidized form 4:2) <-> CO2 + H+ + 4 Hydroxyphenylacetyl CoA C29H42N7O18P3S + Ferredoxin (reduced form 4:2)  (cytosol)
   Genes: WP_014778781.1 and WP_014778782.1

18. Indolepyruvate ferredoxin oxidoreductase (phenylpyvurate) (IOR2b)
   CoA + Phenylpyruvate + Ferredoxin (oxidized form 4:2) <-> CO2 + H+ + Phenylacetyl-CoA + Ferredoxin (reduced form 4:2)  (cytosol)
   Genes: WP_014778781.1 and WP_014778782.1

19. Indolepyruvate ferredoxin oxidoreductase (IORb)
   CoA + Indolepyruvate + Ferredoxin (oxidized form 4:2) <-> CO2 + H+ + Ferredoxin (reduced form 4:2) + S-2-(indol-3-yl)acetyl-CoA  (cytosol)
   Genes: WP_014778781.1 and WP_014778782.1

20. Chorismate mutase (CHORM), EC 5.4.99.5
   Chorismate -> Prephenate  (cytosol)
   Genes: WP_014778525.1

21. Prephenate dehydrogenase (PPND), EC 1.3.1.12
   NAD+ + Prephenate -> 3-(4-Hydroxyphenyl)pyruvate + CO2 + NADH  (cytosol)
   Genes: WP_014776876.1 or WP_014778527.1

22. Prephenate dehydratase (PPNDH), EC 4.2.1.91
   H+ + Prephenate -> CO2 + H2O + Phenylpyruvate  (cytosol)
   Genes: WP_014778525.1

23. Indole 3 pyruvate decarboxylase (INDPYRD), EC 4.1.1.74
   H+ + Indolepyruvate <-> CO2 + Indole 3 acetaldehyde  (cytosol)